L-homocysteine biosynthesis in Sinocyclocheilus rhinocerous

Class: Amino-acid biosynthesis. Proteins placed by automatic annotation (unreviewed entries).

Sub-pathway: L-homocysteine from S-adenosyl-L-homocysteine
Step 1 of 1: adenosylhomocysteinase (EC 3.13.2.1). Genes: LOC107753703 (A0A673GJ41), LOC107710138 (A0A673H6I8), LOC107711996 (A0A673I3Y0), LOC107729767 (A0A673JGN4), LOC107731197 (A0A673MZ61), tmem209 (A0A673NE23)
  S-adenosyl-L-homocysteine + H2O = L-homocysteine + adenosine [RHEA:21708]
